Amino sugar and nucleotide sugar metabolism - Amedibacterium intestinale JCM 30884
KEGG pathway aarg00520
Organism: Amedibacterium intestinale JCM 30884 (Prokaryotes > Bacteria > other Bacillota > Amedibacterium)
Genes are placed on KEGG's reference pathway by orthology. The organism may not use every step.
Class: Metabolism > Glycan biosynthesis and metabolism

UDP-MurNAc biosynthesis, Fru-6P => UDP-MurNAc (module M00995, complete in this genome):
1. D-Fructose 6-phosphate => D-Glucosamine 6-phosphate. L-Glutamine + D-Fructose 6-phosphate <=> L-Glutamate + D-Glucosamine 6-phosphate (R00768, EC 2.6.1.16). Catalysed by glutamine---fructose-6-phosphate transaminase (isomerizing): glmS (Aargi30884_18620).
2. D-Glucosamine 6-phosphate <=> alpha-D-Glucosamine 1-phosphate. alpha-D-Glucosamine 1-phosphate <=> D-Glucosamine 6-phosphate (R02060, EC 5.4.2.10). Catalysed by phosphoglucosamine mutase: glmM (Aargi30884_18290).
3. alpha-D-Glucosamine 1-phosphate => N-Acetyl-alpha-D-glucosamine 1-phosphate. Acetyl-CoA + alpha-D-Glucosamine 1-phosphate <=> CoA + N-Acetyl-alpha-D-glucosamine 1-phosphate (R05332, EC 2.3.1.157). Catalysed by bifunctional UDP-N-acetylglucosamine pyrophosphorylase / glucosamine-1-phosphate N-acetyltransferase: glmU (Aargi30884_22290).
4. N-Acetyl-alpha-D-glucosamine 1-phosphate => UDP-N-acetyl-alpha-D-glucosamine. UTP + N-Acetyl-alpha-D-glucosamine 1-phosphate <=> Diphosphate + UDP-N-acetyl-alpha-D-glucosamine (R00416, EC 2.7.7.23). Catalysed by bifunctional UDP-N-acetylglucosamine pyrophosphorylase / glucosamine-1-phosphate N-acetyltransferase: glmU.
5. UDP-N-acetyl-alpha-D-glucosamine => UDP-N-acetyl-3-(1-carboxyvinyl)-D-glucosamine. Phosphoenolpyruvate + UDP-N-acetyl-alpha-D-glucosamine <=> UDP-N-acetyl-3-(1-carboxyvinyl)-D-glucosamine + Orthophosphate (R00660, EC 2.5.1.7). Catalysed by UDP-N-acetylglucosamine 1-carboxyvinyltransferase: murA2 (Aargi30884_19850).
6. UDP-N-acetyl-3-(1-carboxyvinyl)-D-glucosamine => UDP-N-acetylmuramate. UDP-N-acetylmuramate + NAD+ <=> UDP-N-acetyl-3-(1-carboxyvinyl)-D-glucosamine + NADH + H+ (R03191, EC 1.3.1.98). Catalysed by UDP-N-acetylmuramate dehydrogenase: murB1 (Aargi30884_09700). Alternatively: UDP-N-acetylmuramate + NADP+ <=> UDP-N-acetyl-3-(1-carboxyvinyl)-D-glucosamine + NADPH + H+ (R03192, EC 1.3.1.98). Catalysed by UDP-N-acetylmuramate dehydrogenase: murB1.

UDP-Galf biosynthesis, UDP-Glc => UDP-Galf (module M01004, complete in this genome):
1. UDP-glucose <=> UDP-alpha-D-galactose (R00291, EC 5.1.3.2). Catalysed by UDP-glucose 4-epimerase: galE (Aargi30884_24700).
2. UDP-alpha-D-galactose <=> UDP-alpha-D-galactofuranose (R00505, EC 5.4.99.9). Catalysed by UDP-galactopyranose mutase: Aargi30884_09990.

UDP-Glc biosynthesis, Glc => UDP-Glc (module M00549, partly present):
1. alpha-D-Glucose => alpha-D-Glucose 6-phosphate. ATP + alpha-D-Glucose <=> ADP + alpha-D-Glucose 6-phosphate (R01786, EC 2.7.1.2). Catalysed by glucokinase: glcK_1 (Aargi30884_11820), Aargi30884_20430, glcK_3 (Aargi30884_22680), glcK_2 (Aargi30884_17830).
2. alpha-D-Glucose 6-phosphate <=> D-Glucose 1-phosphate. D-Glucose 1-phosphate <=> alpha-D-Glucose 6-phosphate (R00959, EC 5.4.2.2). Catalysed by phosphoglucomutase: pgcA (Aargi30884_26800).
3. D-Glucose 1-phosphate <=> UDP-glucose. Reaction R00289. No gene is listed for this step.

Further reactions:
1,6-Anhydro-N-acetyl-beta-muramate => N-Acetylmuramic acid 6-phosphate. ATP + 1,6-Anhydro-N-acetyl-beta-muramate + H2O <=> ADP + N-Acetylmuramic acid 6-phosphate (R12755, EC 2.7.1.170). Catalysed by anhydro-N-acetylmuramic acid kinase: anmK (Aargi30884_21720).
D-Fructose 6-phosphate <=> D-Mannose 6-phosphate. D-Mannose 6-phosphate <=> D-Fructose 6-phosphate (R00772, EC 5.3.1.8). Catalysed by mannose-6-phosphate isomerase: Aargi30884_04670, Aargi30884_11530, pmi (Aargi30884_11680).
D-Glucosamine 6-phosphate => D-Fructose 6-phosphate. D-Glucosamine 6-phosphate + H2O <=> D-Fructose 6-phosphate + Ammonia (R00765, EC 3.5.99.6). Catalysed by glucosamine-6-phosphate deaminase: nagB (Aargi30884_29360).
UDP-N-acetyl-alpha-D-glucosamine <=> UDP-N-acetyl-D-mannosamine (R00420, EC 5.1.3.14). Catalysed by UDP-N-acetylglucosamine 2-epimerase (non-hydrolysing): Aargi30884_24420.
N-Acetyl-D-mannosamine 6-phosphate <=> N-Acetyl-D-glucosamine 6-phosphate. N-Acetyl-D-glucosamine 6-phosphate <=> N-Acetyl-D-mannosamine 6-phosphate (R02087, EC 5.1.3.9). Catalysed by N-acylglucosamine-6-phosphate 2-epimerase: nanE_1 (Aargi30884_09880), nanE_2 (Aargi30884_18490).
N-Acetyl-D-glucosamine 6-phosphate => D-Glucosamine 6-phosphate. N-Acetyl-D-glucosamine 6-phosphate + H2O <=> D-Glucosamine 6-phosphate + Acetate (R02059, EC 3.5.1.25). Catalysed by N-acetylglucosamine-6-phosphate deacetylase: nagA-2 (Aargi30884_12540), Aargi30884_19510.
N-Acetyl-D-glucosamine => N-Acetyl-D-glucosamine 6-phosphate. Protein N(pi)-phospho-L-histidine + N-Acetyl-D-glucosamine <=> Protein histidine + N-Acetyl-D-glucosamine 6-phosphate (R05199, EC 2.7.1.193). Catalysed by sugar PTS system EIIA component: Aargi30884_19370, Aargi30884_22850.
N-Acetylmuramic acid 6-phosphate <=> N-Acetyl-D-glucosamine 6-phosphate. (R)-Lactate + N-Acetyl-D-glucosamine 6-phosphate <=> N-Acetylmuramic acid 6-phosphate + H2O (R08555, EC 4.2.1.126). Catalysed by N-acetylmuramic acid 6-phosphate etherase: murQ2 (Aargi30884_21630).
N-Acetylmuramate => N-Acetylmuramic acid 6-phosphate. N-Acetylmuramate + Protein N(pi)-phospho-L-histidine <=> N-Acetylmuramic acid 6-phosphate + Protein histidine (R08559, EC 2.7.1.192). Catalysed by sugar PTS system EIIA component: Aargi30884_19370, Aargi30884_22850.
alpha-D-Glucose 6-phosphate <=> beta-D-Fructose 6-phosphate (R02740, EC 5.3.1.9). Catalysed by glucose-6-phosphate isomerase: pgi (Aargi30884_00530); glucose-6-phosphate isomerase, archaeal: Aargi30884_11600.
alpha-D-Glucose 6-phosphate <=> D-Fructose 6-phosphate (R13199, EC 5.3.1.9). Catalysed by glucose-6-phosphate isomerase: pgi; glucose-6-phosphate isomerase, archaeal: Aargi30884_11600.
D-Glucose 1-phosphate <=> ADP-glucose. ATP + D-Glucose 1-phosphate <=> Diphosphate + ADP-glucose (R00948, EC 2.7.7.27). Catalysed by glucose-1-phosphate adenylyltransferase: glgD (Aargi30884_16730), glgC (Aargi30884_16740).
UDP-L-arabinose <=> UDP-L-arabinofuranose (R09009, EC 5.4.99.9). Catalysed by UDP-galactopyranose mutase: Aargi30884_09990.
D-Mannose => D-Mannose 6-phosphate. Protein N(pi)-phospho-L-histidine + D-Mannose <=> Protein histidine + D-Mannose 6-phosphate (R02630, EC 2.7.1.191). Catalysed by mannose PTS system EIIC component: Aargi30884_00070; mannose PTS system EIID component: Aargi30884_00080.
D-Glucose => alpha-D-Glucose 6-phosphate. Protein N(pi)-phospho-L-histidine + D-Glucose <=> Protein histidine + alpha-D-Glucose 6-phosphate (R02738, EC 2.7.1.199). Catalysed by sugar PTS system EIIA component: Aargi30884_19370, Aargi30884_22850.

Other genes on the map:
Aargi30884_24430: capsular polysaccharide biosynthesis protein [K15894; EC 4.2.1.115]

Modules complete in this genome:
UDP-GlcNAc biosynthesis, prokaryotes, Fru-6P => UDP-GlcNAc (M00909)
UDP-MurNAc biosynthesis, Fru-6P => UDP-MurNAc (M00995)
UDP-Galf biosynthesis, UDP-Glc => UDP-Galf (M01004)
